A KEGG organism pathway
Organism: Mycobacterium stomatepiae (Prokaryotes > Bacteria > Actinomycetota > Mycobacterium)
Projected from a reference pathway through KEGG orthologs, so not all of it need apply to this organism.

Genes
- MSTO_50450: serine acetyltransferase [K00640; EC 2.3.1.30]
- cysE (MSTO_57940): serine O-acetyltransferase [K00640; EC 2.3.1.30]
- wecA (MSTO_54220): UDP-GlcNAc:undecaprenyl-phosphate/decaprenyl-phosphate GlcNAc-1-phosphate transferase [K02851; EC 2.7.8.33, 2.7.8.35]
- MSTO_46770: alginate O-acetyltransferase complex protein AlgI [K19294]

This pathway is Exopolysaccharide biosynthesis - Mycobacterium stomatepiae.
KEGG pathway msto00543
Class: Metabolism > Glycan biosynthesis and metabolism
